L-arabinose degradation via L-ribulose in Lentzea fradiae

Class: Carbohydrate degradation. Proteins placed by automatic annotation (unreviewed entries).

Sub-pathway: D-xylulose 5-phosphate from L-arabinose (bacterial route)
Step 1 of 3: L-arabinose isomerase (EC 5.3.1.4). Genes: araA (SAMN05216553_109278, A0A1G7VKF6)
  beta-L-arabinopyranose = L-ribulose [RHEA:14821]
Step 2 of 3: ribulokinase (EC 2.7.1.16). Genes: araB (SAMN05216553_109280, A0A1G7VKI6)
  L-ribulose + ATP = L-ribulose 5-phosphate + ADP + H(+) [RHEA:22072]
  D-ribulose + ATP = D-ribulose 5-phosphate + ADP + H(+) [RHEA:17601]
